Brast05G187300 targets
Brachypodium stacei, PlantRegMap

Method: promoter motif matches that lie in conserved elements or pass the FunTFBS conservation filter

Targets with a functional binding site (FunTFBS) (96):
Brast08G194000, Brast10G037500, Brast02G007900, Brast04G271000, Brast05G258800, Brast04G293700, Brast05G165800, Brast09G046700, Brast07G078500, Brast03G171400, Brast10G164300, Brast04G101200, Brast02G148300, Brast07G044300, Brast07G026200, Brast05G063400, Brast09G055200, Brast09G110700, Brast03G029500, Brast01G213100, Brast07G009000, Brast02G284400, Brast08G129100, Brast03G150000, Brast08G092200,
Brast01G057300, Brast09G059400, Brast04G075400, Brast01G328100, Brast05G121800, Brast08G177400, Brast10G034300, Brast02G239600, Brast05G035500, Brast10G027000, Brast01G332200, Brast02G080700, Brast03G297700, Brast01G141500, Brast06G097000, Brast09G116700, Brast05G169700, Brast08G057100, Brast08G094400, Brast09G060100, Brast03G273500, Brast01G385700, Brast02G080800, Brast04G154100, Brast06G081300,
Brast03G074000, Brast01G279000, Brast07G002600, Brast06G237700, Brast05G121700, Brast08G083400, Brast02G111000, Brast05G189900, Brast08G078800, Brast05G210400, Brast03G240400, Brast01G222400, Brast08G001100, Brast07G010200, Brast07G163700, Brast04G101300, Brast08G057000, Brast01G389200, Brast02G065200, Brast02G194200, Brast02G071400, Brast01G223200, Brast02G014800, Brast05G082800, Brast01G354400,
Brast04G134000, Brast01G383300, Brast03G050500, Brast03G045500, Brast04G293800, Brast02G139800, Brast03G020300, Brast05G169800, Brast01G385800, Brast02G301400, Brast01G064200, Brast07G076700, Brast05G187300, Brast06G006400, Brast06G209400, Brast05G210300, Brast08G061600, Brast10G016400, Brast08G142600, Brast05G142800, Brast07G027700

Targets with a motif in a conserved element (113):
Brast01G044700, Brast01G064100, Brast01G069800, Brast01G074200, Brast01G083400, Brast01G083900, Brast01G091800, Brast01G104000, Brast01G123700, Brast01G135700, Brast01G140200, Brast01G163000, Brast01G168600, Brast01G182200, Brast01G288000, Brast01G292900, Brast01G319500, Brast01G328300, Brast01G346900, Brast01G348000, Brast01G363500, Brast01G403400, Brast01G414000, Brast02G012400, Brast02G013500,
Brast02G019600, Brast02G024100, Brast02G028200, Brast02G092600, Brast02G093500, Brast02G097600, Brast02G113500, Brast02G151500, Brast02G157200, Brast02G236700, Brast02G260400, Brast02G277000, Brast02G292100, Brast02G323400, Brast02G350300, Brast02G370300, Brast02G370400, Brast02G388900, Brast03G020100, Brast03G047000, Brast03G068200, Brast03G079300, Brast03G126800, Brast03G239900, Brast03G240000,
Brast03G295400, Brast03G295500, Brast04G023800, Brast04G062600, Brast04G065200, Brast04G073100, Brast04G077500, Brast04G085200, Brast04G107500, Brast04G111600, Brast04G148400, Brast04G163600, Brast04G222000, Brast04G266900, Brast04G328900, Brast05G006000, Brast05G018300, Brast05G028900, Brast05G137000, Brast05G140800, Brast05G154600, Brast05G182800, Brast05G190600, Brast05G207200, Brast06G016700,
Brast06G017800, Brast06G051900, Brast06G099200, Brast06G186300, Brast06G213700, Brast06G226200, Brast07G078800, Brast07G089800, Brast07G220000, Brast08G007800, Brast08G040400, Brast08G069200, Brast08G071400, Brast08G086500, Brast08G102000, Brast08G115900, Brast08G119400, Brast08G123000, Brast08G159600, Brast09G042000, Brast09G087600, Brast09G137200, Brast09G158000, Brast09G188500, Brast09G235400,
Brast09G254100, Brast09G256300, Brast10G007100, Brast10G035900, Brast10G058700, Brast10G062900, Brast10G066900, Brast10G075900, Brast10G090100, Brast10G106700, Brast10G113100, Brast10G117800, Brast10G153400
